One subsystem of Path2Models BMID000000140573, a genome-scale metabolic model of Coccidioides posadasii (strain C735): 1 reaction and 5 genes.
The model assigns no subsystems; reactions are grouped by the KEGG pathway of their KEGG reaction, so a group may be only a fragment of its pathway. Arrows are two-way because the pipeline did not curate directions.

reaction | equation | compartment | EC | gene rule | PMID
salicylate,NADH:oxygen oxidoreductase (1-hydroxylating, decarboxylating) | 2 H(+) + NADH(2-) + salicylate + dioxygen ⇌ CO(2) + catechol + H2O + NAD(+) | intracellular | 1.14.13.1 | CPC735_031880 or CPC735_034190 or CPC735_035370 or CPC735_039940 or CPC735_066960 | -

Subsystem: Dioxin degradation